EMBL GEMs Salinisphaera shabanensis E1L3A: Tyrosine, Tryptophan, and Phenylalanine Metabolism
Organism: Salinisphaera shabanensis E1L3A
19 reactions and 23 genes.
The model file names no subsystems; reactions are grouped by the subsystem or pathway that their identifiers have in BiGG, VMH, KEGG or MetaCyc, so a group may be only a fragment of its pathway.

reaction | equation | compartment | EC | gene rule | PMID
3-deoxy-D-arabino-heptulosonate 7-phosphate synthetase | D-Erythrose 4-phosphate + H2O + Phosphoenolpyruvate -> 2-Dehydro-3-deoxy-D-arabino-heptonate 7-phosphate + Phosphate | cytosol | 2.5.1.54 | WP_006912433.1 | -
3-dehydroquinate synthase | 2-Dehydro-3-deoxy-D-arabino-heptonate 7-phosphate -> 3-Dehydroquinate + Phosphate | cytosol | 4.2.3.4 | WP_021031910.1 | -
3-dehydroquinate dehydratase, irreversible | 3-Dehydroquinate -> 3-Dehydroshikimate + H2O | cytosol | 4.2.1.10 | WP_006915369.1 | -
Shikimate dehydrogenase | 3-Dehydroshikimate + H+ + Nicotinamide adenine dinucleotide phosphate - reduced <-> Nicotinamide adenine dinucleotide phosphate + Shikimate | cytosol | 1.1.1.282 | WP_006912999.1 | -
Shikimate kinase | ATP + Shikimate -> ADP + H+ + Shikimate 5-phosphate | cytosol | 2.7.1.71 | WP_006913020.1 | -
3-phosphoshikimate 1-carboxyvinyltransferase | Phosphoenolpyruvate + Shikimate 5-phosphate <-> 5-O-(1-Carboxyvinyl)-3-phosphoshikimate + Phosphate | cytosol | 2.5.1.19 | WP_006913499.1 | -
Chorismate synthase | 5-O-(1-Carboxyvinyl)-3-phosphoshikimate -> Chorismate + Phosphate | cytosol | 4.2.3.5 | WP_006912521.1 | -
Anthranilate synthase | Chorismate + L-Glutamine -> Anthranilate + L-Glutamate + H+ + Pyruvate | cytosol | 4.1.3.27 | WP_006914441.1 or (WP_006914830.1 and WP_006914831.1) | -
Anthranilate phosphoribosyltransferase | Anthranilate + 5-Phospho-alpha-D-ribose 1-diphosphate -> Diphosphate + N-(5-Phospho-D-ribosyl)anthranilate | cytosol | 2.4.2.18 | WP_006914828.1 | -
Phosphoribosylanthranilate isomerase (irreversible) | N-(5-Phospho-D-ribosyl)anthranilate -> 1-(2-Carboxyphenylamino)-1-deoxy-D-ribulose 5-phosphate | cytosol | 5.3.1.24 | WP_006912509.1 | -
Indole-3-glycerol-phosphate synthase | 1-(2-Carboxyphenylamino)-1-deoxy-D-ribulose 5-phosphate + H+ -> C'-(3-Indolyl)-glycerol 3-phosphate + CO2 + H2O | cytosol | 4.1.1.48 | WP_006914826.1 | -
Tryptophan synthase (indoleglycerol phosphate) | C'-(3-Indolyl)-glycerol 3-phosphate + L-Serine -> Glyceraldehyde 3-phosphate + H2O + L-Tryptophan | cytosol | 4.2.1.20 | WP_006912507.1 and WP_006912508.1 | -
Tryptophan synthase (indoleglycerol phosphate) | C'-(3-Indolyl)-glycerol 3-phosphate -> Glyceraldehyde 3-phosphate + Indole | cytosol | 4.2.1.20 | WP_006912507.1 | -
Tryptophan synthase (indole) | Indole + L-Serine -> H2O + L-Tryptophan | cytosol | 4.2.1.20 | WP_006912508.1 | -
Phenylalanine transaminase | 2-Oxoglutarate + L-Phenylalanine <-> L-Glutamate + Phenylpyruvate | cytosol | 2.6.1.9 | WP_006912154.1 or WP_006912386.1 or WP_006912684.1 or WP_006913265.1 or WP_006913497.1 or WP_006913544.1 or WP_006914999.1 | -
Tyrosine transaminase | 2-Oxoglutarate + L-Tyrosine <-> 3-(4-Hydroxyphenyl)pyruvate + L-Glutamate | cytosol | 2.6.1.1, 2.6.1.5, 2.6.1.57 | WP_006912154.1 or WP_006912684.1 or WP_006913497.1 or WP_006914999.1 | -
Chorismate mutase | Chorismate -> Prephenate | cytosol | 5.4.99.5 | WP_006913496.1 | -
Prephenate dehydrogenase | Nicotinamide adenine dinucleotide + Prephenate -> 3-(4-Hydroxyphenyl)pyruvate + CO2 + Nicotinamide adenine dinucleotide - reduced | cytosol | 1.3.1.12 | WP_006913499.1 | -
Prephenate dehydratase | H+ + Prephenate -> CO2 + H2O + Phenylpyruvate | cytosol | 4.2.1.91 | WP_006913496.1 | -